Exopolysaccharide biosynthesis - Streptomyces decoyicus
KEGG pathway sdw00543
Organism: Streptomyces decoyicus (Prokaryotes > Bacteria > Actinomycetota > Streptomyces)
The steps and any description are KEGG's general ones. This genome's genes are matched to them by orthology.
Class: Metabolism > Glycan biosynthesis and metabolism

Extracellular polysaccharides or exopolysaccharides (EPS) are diverse macromolecules synthesized by microorganisms and secreted into the surrounding environment. Major parts of biofilms for bacterial communities are formed by exopolysaccharides, such as colonic acid, alginate, Psl polysaccharide, poly-N-acetyl-glucosamine and vibrio polysaccharide. Other examples of EPSs include amylovoran and stewartan in plant-pathogenic bacteria, as well as industrially used xanthan.

Genes:
  K7C20_34970: glycosyltransferase [K03208]
  K7C20_34980: putative colanic acid biosynthesis acetyltransferase [K03818; EC 2.3.1.-]
  K7C20_25305: undecaprenyl/decaprenyl-phosphate alpha-N-acetylglucosaminyl 1-phosphate transferase [K02851; EC 2.7.8.33, 2.7.8.35]
  K7C20_10845: serine acetyltransferase [K00640; EC 2.3.1.30]
